Organism: Metabacillus lacus. Proteins placed by automatic annotation (unreviewed entries).

Other members. Genes: lspA (GJU40_14355, A0A7X2M0L8)

Pathway: lipoprotein biosynthesis (signal peptide cleavage) (protein modification) in Metabacillus lacus.
